# ABC transporters - Ktedonobacteria bacterium brp13
KEGG pathway kbb02010
Organism: Ktedonobacteria bacterium brp13 (Prokaryotes > Bacteria > Chloroflexota > unclassified Ktedonobacteria)
Projected from a reference pathway through KEGG orthologs, so not all of it need apply to this organism.
Class: Environmental Information Processing > Membrane transport

The ATP-binding cassette (ABC) transporters form one of the largest known protein families, and are widespread in bacteria, archaea, and eukaryotes. They couple ATP hydrolysis to active transport of a wide variety of substrates such as ions, sugars, lipids, sterols, peptides, proteins, and drugs. The structure of a prokaryotic ABC transporter usually consists of three components; typically two integral membrane proteins each having six transmembrane segments, two peripheral proteins that bind and hydrolyze ATP, and a periplasmic (or lipoprotein) substrate-binding protein. Many of the genes for the three components form operons as in fact observed in many bacterial and archaeal genomes. On the other hand, in a typical eukaryotic ABC transporter, the membrane spanning protein and the ATP-binding protein are fused, forming a multi-domain protein with the membrane-spanning domain (MSD) and the nucleotide-binding domain (NBD).

Interactions and regulation (reference wiring, genes placed by orthology):
  Key: -> activation, -| inhibition, => induced expression, =| repressed expression, --- binding, -+- dissociation, ..> indirect effect, -/- lost interaction, ... state change.
  Orthophosphate is linked to the complex of ccbrp13_42430 [pstB]/ccbrp13_67940 [pstB] + pstA/ccbrp13_42410 [pstA] + pstD/yqgH + ccbrp13_42390 [pstS]/ccbrp13_51060 [pstS]/ccbrp13_67890 [pstS] (relation type not given)
  Orthophosphoric monoester is linked to the complex of phnC + ccbrp13_02110 [phnE] + ccbrp13_02100 [phnD] (relation type not given)
  Alkanesulfonate is linked to the complex of ccbrp13_11800 [ssuB] + ccbrp13_11790 [ssuC] + ccbrp13_11810 [ssuA] (relation type not given)
  Fe3+ is linked to the complex of ccbrp13_22450 [afuB] + ccbrp13_22440 [afuA] (relation type not given)
  Molybdate is linked to the complex of ccbrp13_42470 [modC] + ccbrp13_48020 [modB] + ccbrp13_48030 [modA] (relation type not given)
  Lipoprotein is linked to yijC (relation type not given)
  Heme is linked to the complex of ccbrp13_52020 [ccmB] + ccmC (relation type not given)
  Maltose/Maltodextrin is linked to ccbrp13_41270 [msmX] (relation type not given)
  Betaine/Choline/L-Proline is linked to the complex of opuCA/ccbrp13_34440 [opuA]/ccbrp13_55600 [opuA] + opuCB_1 group (opuCB_1, opuCB_2, ccbrp13_34460 [opuBD], ccbrp13_55580 [opuBD], ccbrp13_55590 [opuBD], ccbrp13_57170 [opuBD]) + ccbrp13_34470 [opuC]/ccbrp13_55570 [opuC]/ccbrp13_57160 [opuC] (relation type not given)
  Galactose oligosaccharide/Cyclomaltodextrin/Maltodextrin is linked to ccbrp13_41270 [msmX] (relation type not given)
  L-Valine/L-Leucine/L-Isoleucine is linked to the complex of ccbrp13_01930 [livF]/ccbrp13_19050 [livF]/ccbrp13_42100 [livF] + livG/ccbrp13_19060 [livG] + ccbrp13_01910 [livM]/ccbrp13_19070 [livM]/ccbrp13_42080 [livM] + ccbrp13_01900 [livH]/ccbrp13_19080 [livH]/ccbrp13_42070 [livH] + ccbrp13_01890 [livK]/ccbrp13_19090 [livK]/ccbrp13_37510 [livK] (relation type not given)
  Melibiose/Raffinose/Isomaltotriose is linked to the complex of ccbrp13_41270 [msmX] + ccbrp13_11880 [msmG] + ccbrp13_11870 [msmF] + ccbrp13_08090 [msmE]/ccbrp13_11860 [msmE] (relation type not given)
  Mannitol/D-Sorbitol is linked to the complex of ccbrp13_41270 [msmX] + ccbrp13_25840 [smoG] + ccbrp13_25850 [smoF] + ccbrp13_25860 [smoE] (relation type not given)
  Glycine/L-Alanine/L-Glutamine is linked to ccbrp13_01920 [natA] (relation type not given)
  Sucrose/Maltose/alpha,alpha-Trehalose is linked to the complex of ccbrp13_35090 [aglE] + ccbrp13_41270 [msmX] (relation type not given)
  Oligopeptide is linked to the complex of ccbrp13_05030 [oppF]/ccbrp13_26330 [oppF] + ccbrp13_05020 [oppD]/ccbrp13_26320 [oppD] + ccbrp13_02670 [oppC]/ccbrp13_07730 [oppC] + ccbrp13_02690 [oppA] group (ccbrp13_02690 [oppA], ccbrp13_07710 [oppA], ccbrp13_26310 [oppA], ccbrp13_37290 [oppA]) (relation type not given)
  alpha,alpha-Trehalose/Maltose is linked to the complex of malG/ccbrp13_50110 [thuG] + thuF/ccbrp13_50100 [thuF] + ccbrp13_50090 [thuE]/ccbrp13_68830 [thuE] (relation type not given)
  N-Acetyl-D-glucosamine is linked to ccbrp13_08110 [ngcG] (relation type not given)
  Glutathione is linked to ccbrp13_25550 [gsiC] (relation type not given)
  Cellobiose is linked to ccbrp13_41270 [msmX] (relation type not given)
  alpha-1,5-L-Arabinobiose/alpha-1,5-L-Arabinotriose/alpha-1,5-L-Arabinotetraose is linked to ccbrp13_41270 [msmX] (relation type not given)
  Chitobiose is linked to ccbrp13_41270 [msmX] (relation type not given)
  D-Glucose/D-Mannose is linked to ccbrp13_41270 [msmX] (relation type not given)
  Adenosine/Inosine/Uridine is linked to the complex of ccbrp13_09090 [bmpA] + ccbrp13_09110 [nupC] + ccbrp13_09120 [nupA] + ccbrp13_09100 [nupB] (relation type not given)
  D-Xylose is linked to the complex of ccbrp13_69740 [xylG] + ccbrp13_69750 [xylH] + xylF/ccbrp13_47580 [xylF] (relation type not given)
  AI-2/D-Ribose/D-Xylose is linked to the complex of rbsA_1/rbsA_2/ccbrp13_15530 [rbsA] + ccbrp13_15510 [rbsC] group (ccbrp13_15510 [rbsC], ccbrp13_15520 [rbsC], ccbrp13_17580 [rbsC], ccbrp13_31450 [rbsC]) + rbsB_1 group (rbsB_1, rbsB_2, ccbrp13_15490 [rbsB], ccbrp13_31470 [rbsB]) (relation type not given)
  D-Galactofuranose is linked to the complex of ccbrp13_15860 [ytfQ] + ccbrp13_15870 [ytfR] + ccbrp13_15880 [ytfT]/ccbrp13_15890 [ytfT] (relation type not given)
  Biotin is linked to ccbrp13_43420 [bioY] (relation type not given)
  Biotin is linked to the complex of ccbrp13_31860 [ecfT]/ccbrp13_48890 [ecfT]/ccbrp13_68910 [ecfT] + ecfA_1/ecfA1 + ccbrp13_43420 [bioY] + ecfA_2/ccbrp13_31870 [ecfA2] (relation type not given)

Genes:
  ccbrp13_11810: lipoprotein [K15553]
  ccbrp13_11790: sulfate ABC transporter permease [K15554]
  ccbrp13_11800: nitrate/sulfonate/bicarbonate ABC transporter ATP-binding protein [K15555; EC 7.6.2.14]
  ccbrp13_48030: molybdenum ABC transporter substrate-binding protein [K02020]
  ccbrp13_48020: molybdate ABC transporter permease [K02018]
  ccbrp13_42470: ABC transporter ATP-binding protein [K02017; EC 7.3.2.5]
  ccbrp13_22440: iron ABC transporter substrate-binding protein [K02012]
  ccbrp13_22450: ABC transporter substrate-binding protein [K02011]
  ccbrp13_34470: glycine/betaine ABC transporter substrate-binding protein [K05845]
  ccbrp13_55570: glycine/betaine ABC transporter substrate-binding protein [K05845]
  ccbrp13_57160: glycine/betaine ABC transporter substrate-binding protein [K05845]
  opuCB_1 (ccbrp13_34450): choline ABC transporter permease [K05846]
  ccbrp13_34460: amino acid ABC transporter permease [K05846]
  ccbrp13_55580: choline ABC transporter permease [K05846]
  ccbrp13_55590: ABC transporter permease [K05846]
  ccbrp13_57170: amino acid ABC transporter permease [K05846]
  opuCB_2 (ccbrp13_57180): choline ABC transporter permease [K05846]
  ccbrp13_34440: glycine/betaine ABC transporter ATPase [K05847; EC 7.6.2.9]
  ccbrp13_55600: ABC transporter ATP-binding protein [K05847; EC 7.6.2.9]
  opuCA (ccbrp13_57190): glycine betaine/carnitine/choline transport ATP-binding protein OpuCA [K05847; EC 7.6.2.9]
  ccbrp13_41270: glycerol-3-phosphate ABC transporter ATP-binding protein [K10112; EC 7.5.2.-]
  ccbrp13_08090: hypothetical protein [K10117]
  ccbrp13_11860: sugar ABC transporter substrate-binding protein [K10117]
  ccbrp13_11870: ABC transporter [K10118]
  ccbrp13_11880: ABC transporter permease [K10119]
  ccbrp13_25860: sugar ABC transporter substrate-binding protein [K10227]
  ccbrp13_25850: sugar ABC transporter permease [K10228]
  ccbrp13_25840: sugar ABC transporter permease [K10229]
  ccbrp13_35090: ABC transporter substrate-binding protein [K10232]
  ccbrp13_50090: putative ABC transporter-binding protein [K10236]
  ccbrp13_68830: putative ABC transporter-binding protein [K10236]
  ccbrp13_50100: ABC transporter permease [K10237]
  thuF (ccbrp13_68840): sugar ABC transporter permease [K10237]
  ccbrp13_50110: sugar ABC transporter permease [K10238]
  malG (ccbrp13_68850): sugar ABC transporter permease [K10238]
  ccbrp13_08110: sugar ABC transporter permease [K10202]
  ccbrp13_09090: BMP family ABC transporter substrate-binding protein [K07335]
  ccbrp13_09100: ABC transporter permease [K23535]
  ccbrp13_09110: sugar ABC transporter permease [K23536]
  ccbrp13_09120: sugar ABC transporter ATP-binding protein [K23537]
  ccbrp13_15490: sugar ABC transporter substrate-binding protein [K10439]
  rbsB_1 (ccbrp13_17600): ribose import binding protein RbsB [K10439]
  rbsB_2 (ccbrp13_30090): ABC transporter substrate-binding protein [K10439]
  ccbrp13_31470: ABC transporter substrate-binding protein [K10439]
  ccbrp13_15510: ABC transporter permease [K10440]
  ccbrp13_15520: ABC transporter permease [K10440]
  ccbrp13_17580: ribose ABC transporter permease [K10440]
  ccbrp13_31450: sugar ABC transporter permease [K10440]
  ccbrp13_15530: ABC transporter permease [K10441; EC 7.5.2.7]
  rbsA_1 (ccbrp13_17590): ribose import ATP-binding protein RbsA [K10441; EC 7.5.2.7]
  rbsA_2 (ccbrp13_31460): ribose import ATP-binding protein RbsA [K10441; EC 7.5.2.7]
  rbsD (ccbrp13_17570): D-ribose pyranase [K06726; EC 5.4.99.62]
  ccbrp13_15860: sugar ABC transporter substrate-binding protein [K23508]
  ccbrp13_15880: monosaccharide-transporting ATPase [K23509]
  ccbrp13_15890: sugar ABC transporter permease [K23509]
  ccbrp13_15870: sugar ABC transporter ATP-binding protein [K10820; EC 7.5.2.9]
  ccbrp13_47580: sugar ABC transporter substrate-binding protein [K10543]
  xylF (ccbrp13_69730): xylose ABC transporter substrate-binding protein [K10543]
  ccbrp13_69750: xylose ABC transporter permease [K10544]
  ccbrp13_69740: ABC transporter ATP-binding protein [K10545; EC 7.5.2.10]
  ccbrp13_42390: phosphate ABC transporter substrate-binding protein [K02040]
  ccbrp13_51060: phosphate-binding protein [K02040]
  ccbrp13_67890: phosphate-binding protein [K02040]
  pstD (ccbrp13_42400): phosphate transport system permease protein [K02037]
  yqgH (ccbrp13_67900): putative ABC transporter permease protein YqgH [K02037]
  ccbrp13_42410: phosphate transport system permease protein PstA [K02038]
  pstA (ccbrp13_67910): phosphate transport system permease protein PstA [K02038]
  ccbrp13_42430: phosphate ABC transporter ATP-binding protein [K02036; EC 7.3.2.1]
  ccbrp13_67940: phosphate ABC transporter ATP-binding protein [K02036; EC 7.3.2.1]
  ccbrp13_02100: phosphate/phosphite/phosphonate ABC transporter substrate-binding protein [K02044]
  ccbrp13_02110: phosphate/phosphonate ABC transporter permease [K02042]
  phnC (ccbrp13_02120): phosphonates import ATP-binding protein PhnC [K02041; EC 7.3.2.2]
  ccbrp13_01890: branched-chain amino acid ABC transporter substrate-binding protein [K01999]
  ccbrp13_19090: branched chain amino acid ABC transporter substrate-binding protein [K01999]
  ccbrp13_37510: amino acid ABC transporter substrate-binding protein [K01999]
  ccbrp13_01900: branched-chain amino acid ABC transporter permease [K01997]
  ccbrp13_19080: branched-chain amino acid ABC transporter permease [K01997]
  ccbrp13_42070: branched-chain amino acid ABC transporter permease [K01997]
  ccbrp13_01910: amino acid ABC transporter permease [K01998]
  ccbrp13_19070: branched-chain amino acid ABC transporter permease [K01998]
  ccbrp13_42080: branched-chain amino acid ABC transporter permease [K01998]
  ccbrp13_19060: ABC transporter ATP-binding protein [K01995]
  livG (ccbrp13_42090): ABC transporter ATP-binding protein [K01995]
  ccbrp13_01930: ABC transporter ATP-binding protein [K01996]
  ccbrp13_19050: ABC transporter ATP-binding protein [K01996]
  ccbrp13_42100: ABC transporter ATP-binding protein [K01996]
  ccbrp13_01920: ABC transporter ATP-binding protein [K11957]
  ccbrp13_02690: peptide ABC transporter substrate-binding protein [K15580]
  ccbrp13_07710: peptide ABC transporter substrate-binding protein [K15580]
  ccbrp13_26310: ABC transporter substrate-binding protein [K15580]
  ccbrp13_37290: ABC transporter substrate-binding protein [K15580]
  ccbrp13_02670: peptide ABC transporter permease [K15582]
  ccbrp13_07730: peptide ABC transporter permease [K15582]
  ccbrp13_05020: ABC transporter ATP-binding protein [K15583]
  ccbrp13_26320: ABC transporter ATP-binding protein [K15583]
  ccbrp13_05030: ABC transporter ATP-binding protein [K10823]
  ccbrp13_26330: ABC transporter ATP-binding protein [K10823]
  ccbrp13_25550: peptide ABC transporter permease [K13890]
  ccbrp13_43420: biotin transporter BioY [K03523]
  ccbrp13_31860: energy-coupling factor transporter transmembrane protein EcfT [K16785]
  ccbrp13_48890: energy-coupling factor transporter transmembrane protein EcfT [K16785]
  ccbrp13_68910: energy-coupling factor transporter transmembrane protein EcfT [K16785]
  ecfA_1 (ccbrp13_31880): energy-coupling factor transporter ATP-binding protein EcfA [K16786; EC 7.-.-.-]
  ecfA1 (ccbrp13_68870): energy-coupling factor transporter ATP-binding protein EcfA1 [K16786; EC 7.-.-.-]
  ccbrp13_31870: energy-coupling factor transporter ATPase [K16787; EC 7.-.-.-]
  ecfA_2 (ccbrp13_68880): energy-coupling factor transporter ATP-binding protein EcfA [K16787; EC 7.-.-.-]
  yijC (ccbrp13_70630): ABC transporter permease [K09808]
  ccmC (ccbrp13_52030): cytochrome C biogenesis protein CcmC [K02195]
  ccbrp13_52020: heme exporter protein CcmB [K02194]
  ccbrp13_07700: multidrug ABC transporter [K18890]
  ccbrp13_07690: ABC transporter ATP-binding protein [K18887]
  ccbrp13_37270: multidrug ABC transporter ATP-binding protein [K18887]
  ccbrp13_37280: ABC transporter [K18888]
  cydC (ccbrp13_09540): thiol reductant ABC exporter subunit CydC [K16012]
  ccbrp13_43340: thiol reductant ABC exporter subunit CydC [K16012]
  ccbrp13_09550: thiol reductant ABC exporter subunit CydD [K16013]
  ccbrp13_43330: thiol reductant ABC exporter subunit CydD [K16013]
  ccbrp13_25060: ABC transporter ATP-binding protein [K18230]

Compounds on the reference map, across all species:
Orthophosphate; L-Glutamate; D-Glucose; Heme; Manganese; Glycine; Zinc cation; L-Alanine; L-Lysine; L-Aspartate; Glutathione; Sulfate; L-Arginine; L-Glutamine; L-Serine; Copper; L-Ornithine; L-Phenylalanine; Urea; Nitrite; Sucrose; sn-Glycerol 3-phosphate; D-Fructose; Oligopeptide; Dipeptide; Choline; Glycerol; Biotin; D-Ribose; L-Leucine; Putrescine; L-Histidine; myo-Inositol; N-Acetyl-D-glucosamine; L-Proline; L-Amino acid; D-Mannose; Cobalt ion; D-Xylose; L-Valine; Cellobiose; L-Threonine; Maltose; Adenosine; Lactose; Nitrate; Taurine; Riboflavin; L-Arabinose; HCO3-; Nickel; Inosine; Uridine; Spermidine; Thiosulfate; Deoxyguanosine; D-Galacturonate; Lipopolysaccharide; Thiamine; Xylitol; Guanosine; Mannitol; L-Isoleucine; 5-Aminolevulinate; Pectate; Cytidine; Carnitine; L-Cystine; Raffinose; Erythritol; Deoxyuridine; Deoxyadenosine; Betaine; D-Sorbitol; D-Methionine; Phospholipid; Deoxycytidine; Choline sulfate; Cyclomaltodextrin; alpha,alpha-Trehalose; Orthophosphoric monoester; Hydroxyproline; Inositol 1-phosphate; 4-Trimethylammoniobutanoate; 4-Amino-5-hydroxymethyl-2-methylpyrimidine; Sodium cation; Cyanate; D-Allose; Phthalate; Xylobiose; Bacitracin; Chitobiose; Nopaline; D-Rhamnose; Xanthosine; Lipoprotein; Maltotriose; Maltodextrin; Oleandomycin; Isomaltotriose; Digalacturonate; 2-Aminoethylphosphonate; Galactose oligosaccharide; Methyl beta-D-galactoside; (E)-4-(Trimethylammonio)but-2-enoate; Octopine; Ciprofloxacin; Melibiose; Deoxyinosine; Vitamin B12; Fe(III)hydroxamate; Fe(III)dicitrate; Fe-enterobactin; Molybdate; Norfloxacin; Capsular polysaccharide; Lipo-oligosaccharide; Teichoic acid; Hemine; Sparfloxacin; Moxifloxacin; Polymyxin B; Colistin sulfate; Fe2+; Fe3+; Alkanesulfonate; Coelichelin; AI-2; Mannopine; Nickel(2+); N-Formyl-4-amino-5-aminomethyl-2-methylpyrimidine; alpha-1,5-L-Arabinobiose; alpha-1,5-L-Arabinotriose; alpha-1,5-L-Arabinotetraose; Aldotetraouronic acid; Tungstate; D-Galactofuranose; S-Methyl-L-cysteine; Maltotetraose
